One subsystem of EMBL GEMs Streptomyces roseoverticillatus NRRL B 3500, a genome-scale metabolic model of Streptomyces roseoverticillatus NRRL B 3500: 3 reactions and 6 genes.
The model file names no subsystems; reactions are grouped by the subsystem or pathway that their identifiers have in BiGG, VMH, KEGG or MetaCyc, so a group may be only a fragment of its pathway.

- ATP + CoA + Propionate (n-C3:0) → AMP + Propanoyl-CoA + Diphosphate in the cytosol. Acetyl-CoA synthase (propionate) (EC 6.2.1.17), encoded by WP_030367286.1 or WP_030367929.1.
- ATP + Bicarbonate + Propanoyl-CoA → ADP + H+ + (S)-Methylmalonyl-CoA + Phosphate in the cytosol. Propionyl-CoA carboxylase (EC 6.4.1.3), encoded by (WP_030369076.1 and WP_030369077.1) or (WP_030369077.1 and WP_030369770.1).
- CoA + NAD+ + (S)-Methylmalonate semialdehyde → CO2 + NADH + Propanoyl-CoA in the cytosol. (S)-Methylmalonate semialdehyde:NAD+ oxidoreductase (CoA-propanoylating) (EC 1.2.1.27), encoded by WP_030366375.1.

Subsystem: Propanoate metabolism